A KEGG organism pathway
Organism: Pyrococcus horikoshii (Prokaryotes > Archaea > Methanobacteriota > Pyrococcus)
Projected from a reference pathway through KEGG orthologs, so not all of it need apply to this organism.

[Reaction sequence 1 (genes listed for only part of it)]
Step 1: D-Glucose 1-phosphate => UDP-glucose. Reaction R00289. No gene is listed for this step.
Step 2: UDP-glucose => Amylose. UDP-glucose + Amylose <=> UDP + Amylose (R00292, EC 2.4.1.242). Catalysed by glycogen synthase: PH0069.
Step 3: From the substrate of step 1: D-Glucose 1-phosphate => ADP-glucose. Reaction R00948. No gene is listed for this step.
Step 4: ADP-glucose => Amylose. ADP-glucose + Amylose <=> ADP + Amylose (R02421, EC 2.4.1.242). Catalysed by glycogen synthase: PH0069.
Step 5: Amylose <=> Starch (R02110, EC 2.4.1.18). Catalysed by 1,4-alpha-glucan branching enzyme: PH1386.

[Reaction sequence 2]
Step 1: Starch => D-Glucose 1-phosphate. Starch + Orthophosphate <=> Amylose + D-Glucose 1-phosphate (R02111, EC 2.4.1.1). Catalysed by glycogen phosphorylase: PH1512; 4-alpha-glucanotransferase: PH0193.
Step 2: D-Glucose 1-phosphate <=> D-Glucose 6-phosphate (R08639, EC 5.4.2.2). Catalysed by phosphomannomutase / phosphoglucomutase: PH0923.

[Further reactions]
  D-Glucose + ADP-glucose => alpha,alpha-Trehalose. ADP-glucose + D-Glucose <=> alpha,alpha-Trehalose + ADP (R08946, EC 2.4.1.245). Catalysed by trehalose synthase: PH1035.
  D-Glucose + UDP-glucose => alpha,alpha-Trehalose. UDP-glucose + D-Glucose <=> alpha,alpha-Trehalose + UDP (R11306, EC 2.4.1.245). Catalysed by trehalose synthase: PH1035.
  D-Glucose 6-phosphate <=> D-Fructose 6-phosphate (R00771, EC 5.3.1.9). Catalysed by glucose-6-phosphate isomerase, archaeal: PH1956.
  Cellobiose => D-Glucose. Cellobiose + H2O <=> 2 D-Glucose (R00306, EC 3.2.1.21). Catalysed by beta-glucosidase: PH0366.
  Cellulose => Cellodextrin. Cellulose + H2O <=> Cellulose + Cellodextrin (R11307, EC 3.2.1.4). Catalysed by endoglucanase: PH1171.
  Cellodextrin => Cellobiose + D-Glucose. Cellodextrin + (n-2) H2O <=> (n-2) D-Glucose + Cellobiose (R02887, EC 3.2.1.21). Catalysed by beta-glucosidase: PH0366.
  Cellodextrin <=> Cellobiose (R11308, EC 3.2.1.4). Catalysed by endoglucanase: PH1171.
  Maltose => D-Glucose + Amylose. Amylose + n D-Glucose <=> n Maltose (R05196, EC 2.4.1.25). Catalysed by 4-alpha-glucanotransferase: PH0193.
  D-Fructose => D-Fructose 6-phosphate. ATP + D-Fructose <=> ADP + D-Fructose 6-phosphate (R00760, EC 2.7.1.4). Catalysed by fructokinase: PH1459.
  beta-D-Glucoside => D-Glucose. beta-D-Glucoside + H2O <=> D-Glucose + ROH (R03527, EC 3.2.1.21). Catalysed by beta-glucosidase: PH0366.

[Compounds on the reference map, across all species]
UDP-glucose; D-Glucose; D-Fructose 6-phosphate; Sucrose; D-Glucose 6-phosphate; D-Fructose; D-Glucose 1-phosphate; Cellobiose; Maltose; Isomaltose; Starch; Dextran; GDP-glucose; ADP-glucose; CDP-glucose; beta-D-Glucose 1-phosphate; alpha,alpha'-Trehalose 6-phosphate; Amylose; Dextrin; Cellulose; beta-D-Glucoside; 1,3-beta-D-Glucan; Cyclomaltodextrin; alpha,alpha-Trehalose; alpha-D-Glucose 1,6-bisphosphate; Levanbiose; Cellodextrin; Maltodextrin; Sucrose 6'-phosphate; Maltose 6'-phosphate; (2,1-beta-D-Fructosyl)n; 6-Phospho-beta-D-glucosyl-(1,4)-D-glucose; 3-Ketosucrose; Levan; 1-alpha-D-[(1->4)-alpha-D-Glucosyl](n-1)-alpha-D-glucopyranoside; Sucrose 6-phosphate; alpha-Maltose 1-phosphate

This pathway is Starch and sucrose metabolism - Pyrococcus horikoshii.
KEGG pathway pho00500
Class: Metabolism > Carbohydrate metabolism

[Related pathways]
  Glycolysis / Gluconeogenesis; Amino sugar and nucleotide sugar metabolism
